One subsystem of EMBL GEMs Thermobaculum terrenum ATCC BAA 798, a genome-scale metabolic model of Thermobaculum terrenum ATCC BAA 798: 6 reactions and 1 gene.
The model file names no subsystems; reactions are grouped by the subsystem or pathway that their identifiers have in BiGG, VMH, KEGG or MetaCyc, so a group may be only a fragment of its pathway.

1. Ketogluconate transport via diffusion  extracellular to periplasm
   2-Dehydro-D-gluconate [extracellular space] ⇌ 2-Dehydro-D-gluconate [periplasm]

2. 4-hydroxybenzaldehyde transport via diffusion (extracellular to periplasm)
   4-Hydroxybenzaldehyde [extracellular space] ⇌ 4-Hydroxybenzaldehyde [periplasm]

3. Arsenate transporter (extracellular to periplasm)
   Arsenate [extracellular space] ⇌ Arsenate [periplasm]

4. Benzyl alcohol transport via diffusion (extraorganism to periplasm)
   Benzyl alcohol [periplasm] ⇌ Benzyl alcohol [extracellular space]

5. Catechol transport via diffusion  extracellular to periplasm
   Catechol [extracellular space] ⇌ Catechol [periplasm]

6. 4-hydroxyphenylacetate transport via diffusion (extracellular to periplasm)
   4-Hydroxyphenylacetate [extracellular space] ⇌ 4-Hydroxyphenylacetate [periplasm]
   Genes: WP_012876066.1

Subsystem: Transport, Outer Membrane